Phytohormone action > signalling peptides > CRP (cysteine-rich-peptide) category > STIG1-peptide activity
Capsicum annuum, MapMan bin assignment (PLAZA 5.0)

Identifier: 11.10.2.2
Parent bin: Phytohormone action > signalling peptides > CRP (cysteine-rich-peptide) category
Child terms with annotated genes: Phytohormone action > signalling peptides > CRP (cysteine-rich-peptide) category > STIG1-peptide activity > STIG1/GRI-precursor polypeptide (7)

Phytohormone action > signalling peptides > CRP (cysteine-rich-peptide) category > STIG1-peptide activity > STIG1/GRI-precursor polypeptide (7):
- CAN.G544.2
- CAN.G112.17
- CAN.G1014.28
- CAN.G1014.30
- CAN.G162.53
- CAN.G407.107
- CAN.G1143.5
